Organism: Rodentibacter rarus. Proteins placed by automatic annotation (unreviewed entries).

Member: enoyl-[acyl-carrier-protein] reductase (NADH) (EC 1.3.1.9). Genes: BKK50_08440 (A0A1V3IJF8)
  a 2,3-saturated acyl-[ACP] + NAD(+) = a (2E)-enoyl-[ACP] + NADH + H(+) [RHEA:10240]
Member: beta-ketoacyl-[acyl-carrier-protein] synthase III (EC 2.3.1.180). Genes: fabH (BKK50_11740, A0A1V3IEA2)
  malonyl-[ACP] + acetyl-CoA + H(+) = 3-oxobutanoyl-[ACP] + CO2 + CoA [RHEA:12080]
Member: 3-hydroxyacyl-[acyl-carrier-protein] dehydratase (EC 4.2.1.59); trans-2-decenoyl-[acyl-carrier-protein] isomerase (EC 5.3.3.14). Genes: fabA (BKK50_04755, A0A1V3INP3)
  a (3R)-hydroxyacyl-[ACP] = a (2E)-enoyl-[ACP] + H2O [RHEA:13097]
  (3R)-hydroxydecanoyl-[ACP] = (2E)-decenoyl-[ACP] + H2O [RHEA:41860]
  (2E)-decenoyl-[ACP] = (3Z)-decenoyl-[ACP] [RHEA:23568]
Member: 3-oxoacyl-[acyl-carrier-protein] reductase (EC 1.1.1.100). Genes: fabG (BKK50_11730, A0A1V3ID60)
  a (3R)-hydroxyacyl-[ACP] + NADP(+) = a 3-oxoacyl-[ACP] + NADPH + H(+) [RHEA:17397]
Member: beta-ketoacyl-[acyl-carrier-protein] synthase I (EC 2.3.1.41). Genes: BKK50_10060 (A0A1V3IGC3)
  a fatty acyl-[ACP] + malonyl-[ACP] + H(+) = a 3-oxoacyl-[ACP] + holo-[ACP] + CO2 [RHEA:22836]
  (3Z)-decenoyl-[ACP] + malonyl-[ACP] + H(+) = 3-oxo-(5Z)-dodecenoyl-[ACP] + holo-[ACP] + CO2 [RHEA:54940]
Other members. Genes: acpP (BKK50_11725, A0A1V3IDJ9), BKK50_01040 (A0A1V3ISW5)

Pathway: fatty acid biosynthesis (lipid metabolism) in Rodentibacter rarus.
